Organism: Marinitoga piezophila KA3. Proteins placed by automatic annotation (unreviewed entries).

Sub-pathway: glycine from L-serine
Step 1 of 1: glycine hydroxymethyltransferase (EC 2.1.2.1). Genes: glyA (Marpi_0149, H2J387)
  (6R)-5,10-methylene-5,6,7,8-tetrahydrofolate + glycine + H2O = (6S)-5,6,7,8-tetrahydrofolate + L-serine [RHEA:15481]

Pathway: glycine biosynthesis (amino-acid biosynthesis) in Marinitoga piezophila KA3.
